Pyruvate fermentation in Bifidobacterium tissieri

Class: Fermentation. Proteins placed by automatic annotation (unreviewed entries).

Sub-pathway: formate from pyruvate
Step 1 of 1: formate C-acetyltransferase (EC 2.3.1.54). Genes: BTIS_2025 (A0A261F9J1)
  formate + acetyl-CoA = pyruvate + CoA [RHEA:11844]
